C.cajan_29371 targets
Cajanus cajan, PlantRegMap

Method: promoter motif matches that lie in conserved elements or pass the FunTFBS conservation filter

Targets with a functional binding site (FunTFBS) (36):
C.cajan_00200, C.cajan_00372, C.cajan_01726, C.cajan_03632, C.cajan_03978, C.cajan_05039, C.cajan_05293, C.cajan_05966, C.cajan_16647, C.cajan_18078, C.cajan_19754, C.cajan_20544, C.cajan_21502, C.cajan_22774, C.cajan_23877, C.cajan_24852, C.cajan_25347, C.cajan_25760, C.cajan_28256, C.cajan_29165, C.cajan_29415, C.cajan_30483, C.cajan_31624, C.cajan_32425, C.cajan_32496,
C.cajan_32846, C.cajan_33510, C.cajan_38819, C.cajan_39901, C.cajan_41356, C.cajan_41827, C.cajan_45410, C.cajan_45823, C.cajan_46271, C.cajan_46675, C.cajan_46763

Targets with a motif in a conserved element (230):
C.cajan_00170 C.cajan_00347 C.cajan_00411 C.cajan_00429 C.cajan_00793 C.cajan_01044 C.cajan_01050 C.cajan_01123 C.cajan_01638 C.cajan_01927 C.cajan_01974 C.cajan_02171 C.cajan_02496 C.cajan_02511 C.cajan_02680 C.cajan_03156 C.cajan_03190 C.cajan_03318 C.cajan_03332 C.cajan_03553 C.cajan_03648 C.cajan_03652 C.cajan_03939 C.cajan_04026 C.cajan_04052
C.cajan_04249 C.cajan_04259 C.cajan_04347 C.cajan_04434 C.cajan_04464 C.cajan_04714 C.cajan_05060 C.cajan_05160 C.cajan_05305 C.cajan_05321 C.cajan_05430 C.cajan_05478 C.cajan_05557 C.cajan_05955 C.cajan_05970 C.cajan_05987 C.cajan_06021 C.cajan_06561 C.cajan_07019 C.cajan_07024 C.cajan_07116 C.cajan_07189 C.cajan_07271 C.cajan_07333 C.cajan_07727
C.cajan_08004 C.cajan_08039 C.cajan_08183 C.cajan_08331 C.cajan_08346 C.cajan_08408 C.cajan_08962 C.cajan_08963 C.cajan_09330 C.cajan_09456 C.cajan_09540 C.cajan_09821 C.cajan_10114 C.cajan_10501 C.cajan_10706 C.cajan_10772 C.cajan_10942 C.cajan_11290 C.cajan_11313 C.cajan_11477 C.cajan_12063 C.cajan_12170 C.cajan_12171 C.cajan_12390 C.cajan_12484
C.cajan_12486 C.cajan_12691 C.cajan_12910 C.cajan_13000 C.cajan_13017 C.cajan_13162 C.cajan_13301 C.cajan_13313 C.cajan_13368 C.cajan_13478 C.cajan_13582 C.cajan_13590 C.cajan_13679 C.cajan_14042 C.cajan_14254 C.cajan_14590 C.cajan_14646 C.cajan_14928 C.cajan_15208 C.cajan_15324 C.cajan_15416 C.cajan_15754 C.cajan_15763 C.cajan_15777 C.cajan_15996
C.cajan_16247 C.cajan_16458 C.cajan_16492 C.cajan_17101 C.cajan_17862 C.cajan_18507 C.cajan_18649 C.cajan_18769 C.cajan_18806 C.cajan_18840 C.cajan_18853 C.cajan_18889 C.cajan_19048 C.cajan_19629 C.cajan_19800 C.cajan_19884 C.cajan_19916 C.cajan_20105 C.cajan_20118 C.cajan_20294 C.cajan_20860 C.cajan_20965 C.cajan_21014 C.cajan_21497 C.cajan_21820
C.cajan_22069 C.cajan_22492 C.cajan_22736 C.cajan_22807 C.cajan_22868 C.cajan_23029 C.cajan_23255 C.cajan_23366 C.cajan_23882 C.cajan_23957 C.cajan_24072 C.cajan_24084 C.cajan_24331 C.cajan_24338 C.cajan_24392 C.cajan_24657 C.cajan_24663 C.cajan_24772 C.cajan_24776 C.cajan_25141 C.cajan_25248 C.cajan_25334 C.cajan_25871 C.cajan_26303 C.cajan_26845
C.cajan_27049 C.cajan_27180 C.cajan_27302 C.cajan_27311 C.cajan_27402 C.cajan_27937 C.cajan_28045 C.cajan_28047 C.cajan_29000 C.cajan_29278 C.cajan_29311 C.cajan_29377 C.cajan_29420 C.cajan_29813 C.cajan_29830 C.cajan_30351 C.cajan_30814 C.cajan_30904 C.cajan_30924 C.cajan_30946 C.cajan_31003 C.cajan_31059 C.cajan_31325 C.cajan_31330 C.cajan_31654
C.cajan_31675 C.cajan_31740 C.cajan_31962 C.cajan_32078 C.cajan_32087 C.cajan_32277 C.cajan_32509 C.cajan_32642 C.cajan_32960 C.cajan_34044 C.cajan_34219 C.cajan_34550 C.cajan_34666 C.cajan_35201 C.cajan_35344 C.cajan_35563 C.cajan_35878 C.cajan_35908 C.cajan_36003 C.cajan_36097 C.cajan_36126 C.cajan_36141 C.cajan_36281 C.cajan_36580 C.cajan_36755
C.cajan_36768 C.cajan_37314 C.cajan_37348 C.cajan_38314 C.cajan_38611 C.cajan_38718 C.cajan_39888 C.cajan_39984 C.cajan_40068 C.cajan_40077 C.cajan_40264 C.cajan_40829 C.cajan_40906 C.cajan_40969 C.cajan_41441 C.cajan_41442 C.cajan_41472 C.cajan_41970 C.cajan_42068 C.cajan_42133 C.cajan_42224 C.cajan_42899 C.cajan_42907 C.cajan_43374 C.cajan_44560
C.cajan_44781 C.cajan_45481 C.cajan_46307 C.cajan_46462 C.cajan_48146
